Organism: Methylophaga nitratireducenticrescens. Proteins placed by automatic annotation (unreviewed entries).

Member: chorismate lyase (EC 4.1.3.40). Genes: ubiC (Q7A_3034, I1XN40)
  chorismate = 4-hydroxybenzoate + pyruvate [RHEA:16505]
Member: 4-hydroxybenzoate polyprenyltransferase (EC 2.5.1.39). Genes: ubiA (Q7A_3033, I1XN39)
  all-trans-octaprenyl diphosphate + 4-hydroxybenzoate = 4-hydroxy-3-(all-trans-octaprenyl)benzoate + diphosphate [RHEA:27782]
Member: 2-methoxy-6-polyprenyl-1,4-benzoquinol methylase (EC 2.1.1.201); demethylmenaquinone methyltransferase (EC 2.1.1.163). Genes: ubiE (Q7A_2344, I1XL75)
  a 2-methoxy-6-(all-trans-polyprenyl)benzene-1,4-diol + S-adenosyl-L-methionine = a 5-methoxy-2-methyl-3-(all-trans-polyprenyl)benzene-1,4-diol + S-adenosyl-L-homocysteine + H(+) [RHEA:28286]
  a 2-demethylmenaquinol + S-adenosyl-L-methionine = a menaquinol + S-adenosyl-L-homocysteine + H(+) [RHEA:42640]
Member: 4-hydroxy-3-polyprenylbenzoate decarboxylase (EC 4.1.1.98). Genes: ubiD (Q7A_800, I1XGX6)
  a 4-hydroxy-3-(all-trans-polyprenyl)benzoate + H(+) = a 2-(all-trans-polyprenyl)phenol + CO2 [RHEA:41680]
Member: 3-demethylubiquinol 3-O-methyltransferase (EC 2.1.1.64); 2-polyprenyl-6-hydroxyphenol methylase (EC 2.1.1.222). Genes: ubiG (Q7A_954, I1XHC7)
  a 3-demethylubiquinol + S-adenosyl-L-methionine = a ubiquinol + S-adenosyl-L-homocysteine + H(+) [RHEA:44380]
  a 3-(all-trans-polyprenyl)benzene-1,2-diol + S-adenosyl-L-methionine = a 2-methoxy-6-(all-trans-polyprenyl)phenol + S-adenosyl-L-homocysteine + H(+) [RHEA:31411]
Member: 3-demethoxyubiquinol 3-hydroxylase (EC 1.14.99.60). Genes: coq7 (Q7A_2576, I1XLV0)
  a 5-methoxy-2-methyl-3-(all-trans-polyprenyl)benzene-1,4-diol + AH2 + O2 = a 3-demethylubiquinol + A + H2O [RHEA:50908]
Other members. Genes: ubiT (Q7A_471, I1XG01), ubiU (Q7A_472, I1XG02), ubiV (Q7A_473, I1XG03), ubiJ (Q7A_2345, I1XL76), Q7A_2346 (I1XL77), ubiK (Q7A_2709, I1XM76), Q7A_2916 (I1XMS4), Q7A_2917 (I1XMS5)

Pathway: ubiquinone biosynthesis (cofactor biosynthesis) in Methylophaga nitratireducenticrescens.
